MapMan bin: Lipid metabolism > fatty acid biosynthesis > endoplasmic reticulum-localized fatty acid elongase (FAE) system
Species: Amborella trichopoda
Database: MapMan bin assignment (PLAZA 5.0)
Identifier: 5.1.6
Parent bin: Lipid metabolism > fatty acid biosynthesis
Child terms with annotated genes: Lipid metabolism > fatty acid biosynthesis > endoplasmic reticulum-localized fatty acid elongase (FAE) system > fatty acid elongation complex (28); Lipid metabolism > fatty acid biosynthesis > endoplasmic reticulum-localized fatty acid elongase (FAE) system > very long chain fatty acid elongation (1)

Lipid metabolism > fatty acid biosynthesis > endoplasmic reticulum-localized fatty acid elongase (FAE) system > fatty acid elongation complex (28):
ATR0767G219 ATR0733G248 ATR0022G060 ATR0757G044 ATR0099G031 ATR0824G021 ATR0824G034 ATR0824G041 ATR0099G025 ATR0193G002 ATR0579G044 ATR0099G011 ATR0585G011 ATR0559G034 ATR0626G268 ATR0099G087 ATR0716G077 ATR0681G132 ATR0099G006 ATR0100G027 ATR1125G070 ATR0113G012 ATR1120G085 ATR0759G111 ATR0626G283
ATR0326G023 ATR0099G098 ATR0665G257

Lipid metabolism > fatty acid biosynthesis > endoplasmic reticulum-localized fatty acid elongase (FAE) system > very long chain fatty acid elongation (1):
ATR0767G164
